Fatty acid beta-oxidation in Enterovibrio norvegicus FF-454

Class: Lipid metabolism. Proteins placed by automatic annotation (unreviewed entries).

Member: enoyl-CoA hydratase (EC 4.2.1.17); 3-hydroxyacyl-CoA dehydrogenase (EC 1.1.1.35); 3-hydroxybutyryl-CoA epimerase (EC 5.1.2.3); Delta(3)-Delta(2)-enoyl-CoA isomerase (EC 5.3.3.8). Genes: fadB (A1OK_14030, A0A1E5C1I2)
  a (3S)-3-hydroxyacyl-CoA = a (2E)-enoyl-CoA + H2O [RHEA:16105]
  a (3S)-3-hydroxyacyl-CoA + NAD(+) = a 3-oxoacyl-CoA + NADH + H(+) [RHEA:22432]
  a 4-saturated-(3S)-3-hydroxyacyl-CoA = a (3E)-enoyl-CoA + H2O [RHEA:20724]
  (3S)-3-hydroxybutanoyl-CoA = (3R)-3-hydroxybutanoyl-CoA [RHEA:21760]
  a (3E)-enoyl-CoA = a 4-saturated (2E)-enoyl-CoA [RHEA:45228]
  a (3Z)-enoyl-CoA = a 4-saturated (2E)-enoyl-CoA [RHEA:45900]
Member: long-chain-acyl-CoA dehydrogenase (EC 1.3.8.8); medium-chain acyl-CoA dehydrogenase (EC 1.3.8.7). Genes: A1OK_13425 (A0A1E5C2D0), fadE (A1OK_21265, A0A1E5C6X7)
  a long-chain 2,3-saturated fatty acyl-CoA + oxidized [electron-transfer flavoprotein] + H(+) = a long-chain (2E)-enoyl-CoA + reduced [electron-transfer flavoprotein] [RHEA:17721]
  a medium-chain 2,3-saturated fatty acyl-CoA + oxidized [electron-transfer flavoprotein] + H(+) = a medium-chain (2E)-enoyl-CoA + reduced [electron-transfer flavoprotein] [RHEA:14477]
Member: acetyl-CoA C-acyltransferase (EC 2.3.1.16). Genes: fadA (A1OK_14035, A0A1E5C1J9), fadI (A1OK_21900, A0A1E5C6F3)
  an acyl-CoA + acetyl-CoA = a 3-oxoacyl-CoA + CoA [RHEA:21564]
Member: 3-hydroxyacyl-CoA dehydrogenase (EC 1.1.1.35). Genes: A1OK_21905 (A0A1E5C6J1)
  a (3S)-3-hydroxyacyl-CoA + NAD(+) = a 3-oxoacyl-CoA + NADH + H(+) [RHEA:22432]
